Glycolysis in Marinobacter guineae

Class: Carbohydrate degradation. Proteins placed by automatic annotation (unreviewed entries).

Sub-pathway: D-glyceraldehyde 3-phosphate and glycerone phosphate from D-glucose
Step 2 of 4: glucose-6-phosphate isomerase (EC 5.3.1.9). Genes: pgi (CLH62_08190, A0A2G1VFP4)
  alpha-D-glucose 6-phosphate = beta-D-fructose 6-phosphate [RHEA:11816]
Step 3 of 4: diphosphate--fructose-6-phosphate 1-phosphotransferase (EC 2.7.1.90). Genes: pfp (CLH62_17205, A0A2G1VCY1)
  beta-D-fructose 6-phosphate + diphosphate = beta-D-fructose 1,6-bisphosphate + phosphate + H(+) [RHEA:13613]
Step 4 of 4: fructose-bisphosphate aldolase (EC 4.1.2.13). Genes: CLH62_17875 (A0A2G1VBD9), CLH62_06535 (A0A2G1VKH2)
  beta-D-fructose 1,6-bisphosphate = D-glyceraldehyde 3-phosphate + dihydroxyacetone phosphate [RHEA:14729]

Sub-pathway: D-glyceraldehyde 3-phosphate from glycerone phosphate
Step 1 of 1: triose-phosphate isomerase (EC 5.3.1.1). Genes: tpiA (CLH62_02730, A0A2G1VIC6), tpiA (CLH62_07915, A0A2G1VL36)
  D-glyceraldehyde 3-phosphate = dihydroxyacetone phosphate [RHEA:18585]

Sub-pathway: pyruvate from D-glyceraldehyde 3-phosphate
Step 2 of 5: phosphoglycerate kinase (EC 2.7.2.3). Genes: pgk (CLH62_06540, A0A2G1VKE5)
  (2R)-3-phosphoglycerate + ATP = (2R)-3-phospho-glyceroyl phosphate + ADP [RHEA:14801]
Step 3 of 5: phosphoglycerate mutase (2,3-diphosphoglycerate-dependent) (EC 5.4.2.11); phosphoglycerate mutase (2,3-diphosphoglycerate-independent) (EC 5.4.2.12). Genes: gpmI (CLH62_07465, A0A2G1VKU8)
  (2R)-2-phosphoglycerate = (2R)-3-phosphoglycerate [RHEA:15901]
Step 4 of 5: phosphopyruvate hydratase (EC 4.2.1.11). Genes: eno (CLH62_19960, A0A2G1VAM7), eno (CLH62_02735, A0A2G1VIC3)
  (2R)-2-phosphoglycerate = phosphoenolpyruvate + H2O [RHEA:10164]
Step 5 of 5: pyruvate kinase (EC 2.7.1.40). Genes: pyk (CLH62_02830, A0A2G1VIE6)
  pyruvate + ATP = phosphoenolpyruvate + ADP + H(+) [RHEA:18157]

Not placed at a step:
Other members. Genes: CLH62_08855 (A0A2G1VG22)
